Organism: Drosophila albomicans. Proteins placed by automatic annotation (unreviewed entries).

Member: retinol O-fatty-acyltransferase (EC 2.3.1.76); diacylglycerol O-acyltransferase (EC 2.3.1.20). Genes: LOC117564660 (A0A6P8XLI1)
  hexadecane-1,2-diol + 2 hexadecanoyl-CoA = 1,2-O,O-dihexadecanoyl-1,2-hexadecanediol + 2 CoA [RHEA:38211]
  2,3-di-(9Z)-octadecenoyl-sn-glycerol + (9Z)-octadecenoyl-CoA = 1,2,3-tri-(9Z-octadecenoyl)-glycerol + CoA [RHEA:38439]
  1,2-di-(9Z-octadecenoyl)-sn-glycerol + hexadecanoyl-CoA = 1,2-di-(9Z)-octadecenoyl-3-hexadecanoyl-sn-glycerol + CoA [RHEA:38163]
  1-O-(9Z-octadecyl)-3-(9Z-octadecenoyl)-glycerol + (9Z)-octadecenoyl-CoA = 1-O-(9Z-octadecenyl)-2,3-di-(9Z-octadecenoyl)glycerol + CoA [RHEA:55344]
  1,3-di-(9Z-octadecenoyl)-glycerol + (9Z)-octadecenoyl-CoA = 1,2,3-tri-(9Z-octadecenoyl)-glycerol + CoA [RHEA:38435]
  all-trans-retinol + hexadecanoyl-CoA = all-trans-retinyl hexadecanoate + CoA [RHEA:38175]
  1,2-di-(9Z-octadecenoyl)-glycerol + (9Z)-octadecenoate + H(+) = 1,2,3-tri-(9Z-octadecenoyl)-glycerol + H2O [RHEA:38379]
  1,2-di-(9Z-octadecenoyl)-sn-glycerol + (9Z)-octadecenoyl-CoA = 1,2,3-tri-(9Z-octadecenoyl)-glycerol + CoA [RHEA:38219]
  all-trans-retinol + an acyl-CoA = an all-trans-retinyl ester + CoA [RHEA:11488]
  2-(9Z-octadecenoyl)-glycerol + hexadecanoyl-CoA = 1-hexadecanoyl-2-(9Z-octadecenoyl)-sn-glycerol + CoA [RHEA:38071]
  1-O-(9Z-octadecenyl)-glycerol + (9Z)-octadecenoyl-CoA = 1-O-(9Z-octadecyl)-3-(9Z-octadecenoyl)-glycerol + CoA [RHEA:55340]
  1-octadecanoyl-2-(5Z,8Z,11Z,14Z-eicosatetraenoyl)-sn-glycerol + (9Z)-octadecenoyl-CoA = 1-octadecanoyl-2-(5Z,8Z,11Z,14Z)-eicosatetraenoyl-3-(9Z)-octadecenoyl-sn-glycerol + CoA [RHEA:38307]
  an acyl-CoA + a 1,2-diacyl-sn-glycerol = a triacyl-sn-glycerol + CoA [RHEA:10868]
  hexadecane-1,2-diol + hexadecanoyl-CoA = 2-hydroxyhexadecyl hexadecanoate + CoA [RHEA:38171]
  hexadecan-1-ol + hexadecanoyl-CoA = hexadecyl hexadecanoate + CoA [RHEA:38167]
  2-(9Z-octadecenoyl)-glycerol + (9Z)-octadecenoyl-CoA = 1,2-di-(9Z-octadecenoyl)-sn-glycerol + CoA [RHEA:37911]
  1-(9Z-octadecenoyl)-glycerol + (9Z)-octadecenoyl-CoA = 1,2-di-(9Z-octadecenoyl)-glycerol + CoA [RHEA:37915]
  13-cis-retinol + hexadecanoyl-CoA = 13-cis-retinyl hexadecanoate + CoA [RHEA:55296]
Member: diacylglycerol kinase (ATP) (EC 2.7.1.107); acylglycerol kinase (EC 2.7.1.94); ceramide kinase (EC 2.7.1.138). Genes: LOC117565243 (A0A6P8W907)
  1,2-di-(9Z-octadecenoyl)-sn-glycerol + ATP = 1,2-di-(9Z-octadecenoyl)-sn-glycero-3-phosphate + ADP + H(+) [RHEA:40327]
  a 1,2-diacyl-sn-glycerol + ATP = a 1,2-diacyl-sn-glycero-3-phosphate + ADP + H(+) [RHEA:10272]
  a monoacylglycerol + ATP = a monoacyl-sn-glycero-3-phosphate + ADP + H(+) [RHEA:19293]
  1-hexadecanoyl-sn-glycerol + ATP = 1-hexadecanoyl-sn-glycero-3-phosphate + ADP + H(+) [RHEA:43308]
  N-(hexanoyl)sphing-4-enine + ATP = N-hexanoylsphing-4-enine 1-phosphate + ADP + H(+) [RHEA:43312]
  2-(5Z,8Z,11Z,14Z-eicosatetraenoyl)-glycerol + ATP = 2-(5Z,8Z,11Z,14Z-eicosatetraenoyl)-sn-glycero-3-phosphate + ADP + H(+) [RHEA:43316]
  a 2-acylglycerol + ATP = a 2-acyl-sn-glycerol 3-phosphate + ADP + H(+) [RHEA:39847]
  a 1-acyl-sn-glycerol + ATP = a 1-acyl-sn-glycero-3-phosphate + ADP + H(+) [RHEA:33747]
  1-(5Z,8Z,11Z,14Z-eicosatetraenoyl)-sn-glycerol + ATP = 1-(5Z,8Z,11Z,14Z-eicosatetraenoyl)-sn-glycero-3-phosphate + ADP + H(+) [RHEA:43328]
  1-(9Z-octadecenoyl)-sn-glycerol + ATP = 1-(9Z-octadecenoyl)-sn-glycero-3-phosphate + ADP + H(+) [RHEA:41079]
  an N-acylsphing-4-enine + ATP = an N-acylsphing-4-enine 1-phosphate + ADP + H(+) [RHEA:17929]

Pathway: glycerolipid metabolism (lipid metabolism) in Drosophila albomicans.
